Organism: Brevundimonas naejangsanensis. Proteins placed by automatic annotation (unreviewed entries).

Member: anhydro-N-acetylmuramic acid kinase (EC 2.7.1.170). Genes: anmK (DA69_05085, A0A172Y4P3), anmK (D8I30_12235, A0A494RQQ1)
  1,6-anhydro-N-acetyl-beta-muramate + ATP + H2O = N-acetyl-D-muramate 6-phosphate + ADP + H(+) [RHEA:24952]

Pathway: 1,6-anhydro-N-acetylmuramate degradation (amino-sugar metabolism) in Brevundimonas naejangsanensis.
